Pathway: Peptidoglycan biosynthesis - Paracoccus zhejiangensis
KEGG pathway pzh00550
Organism: Paracoccus zhejiangensis (Prokaryotes > Bacteria > Alphaproteobacteria > Paracoccus)
Derived from the reference map by orthology, which does not show that the pathway is active here.
Class: Metabolism > Glycan biosynthesis and metabolism

Peptidoglycan is a macromolecule made of long aminosugar strands cross-linked by short peptides. It forms the cell wall in bacteria surrounding the cytoplasmic membrane. The glycan strands are typically comprised of repeating N-acetylglucosamine (GlcNAc) and N-acetylmuramic acid (MurNAc) disaccharides. Each MurNAc is linked to a peptide of three to five amino acid residues. Disaccharide subunits are first assembled on the cytoplasmic side of the bacterial membrane on a polyisoprenoid anchor (lipid I and II). Polymerization of disaccharide subunits by transglycosylases and cross-linking of glycan strands by transpeptidases occur on the other side of the membrane. Bacterial cell wall biosynthesis inhibitors form a major class of antibiotics.

[Reactions]
- UDP-N-acetyl-alpha-D-glucosamine => UDP-N-acetyl-3-(1-carboxyvinyl)-D-glucosamine. Phosphoenolpyruvate + UDP-N-acetyl-alpha-D-glucosamine <=> UDP-N-acetyl-3-(1-carboxyvinyl)-D-glucosamine + Orthophosphate (R00660, EC 2.5.1.7). Catalysed by UDP-N-acetylglucosamine 1-carboxyvinyltransferase: murA (CX676_07310).
- UDP-N-acetyl-3-(1-carboxyvinyl)-D-glucosamine => UDP-N-acetylmuramate. UDP-N-acetylmuramate + NAD+ <=> UDP-N-acetyl-3-(1-carboxyvinyl)-D-glucosamine + NADH + H+ (R03191, EC 1.3.1.98). Catalysed by UDP-N-acetylmuramate dehydrogenase: CX676_09475.
- UDP-N-acetylmuramate => UDP-N-acetylmuramoyl-L-alanine. ATP + UDP-N-acetylmuramate + L-Alanine <=> ADP + Orthophosphate + UDP-N-acetylmuramoyl-L-alanine (R03193, EC 6.3.2.8). Catalysed by UDP-N-acetylmuramate--alanine ligase: CX676_09490.
- UDP-N-acetylmuramoyl-L-alanine => UDP-N-acetylmuramoyl-L-alanyl-D-glutamate. ATP + UDP-N-acetylmuramoyl-L-alanine + D-Glutamate <=> ADP + Orthophosphate + UDP-N-acetylmuramoyl-L-alanyl-D-glutamate (R02783, EC 6.3.2.9). Catalysed by UDP-N-acetylmuramoylalanine--D-glutamate ligase: CX676_09515.
- UDP-N-acetylmuramoyl-L-alanyl-gamma-D-glutamyl-L-lysine + D-Alanyl-D-alanine => UDPMurNAc(oyl-L-Ala-D-gamma-Glu-L-Lys-D-Ala-D-Ala). ATP + UDP-N-acetylmuramoyl-L-alanyl-gamma-D-glutamyl-L-lysine + D-Alanyl-D-alanine <=> ADP + Orthophosphate + UDPMurNAc(oyl-L-Ala-D-gamma-Glu-L-Lys-D-Ala-D-Ala) (R04573, EC 6.3.2.10). Catalysed by UDP-N-acetylmuramoyl-tripeptide--D-alanyl-D-alanine ligase: CX676_09525.
- UDPMurNAc(oyl-L-Ala-D-gamma-Glu-L-Lys-D-Ala-D-Ala) + di-trans,poly-cis-Undecaprenyl phosphate => MurAc(oyl-L-Ala-D-gamma-Glu-L-Lys-D-Ala-D-Ala)-diphospho-undecaprenol. UDPMurNAc(oyl-L-Ala-D-gamma-Glu-L-Lys-D-Ala-D-Ala) + di-trans,poly-cis-Undecaprenyl phosphate <=> UMP + MurAc(oyl-L-Ala-D-gamma-Glu-L-Lys-D-Ala-D-Ala)-diphospho-undecaprenol (R05629, EC 2.7.8.13). Catalysed by phospho-N-acetylmuramoyl-pentapeptide-transferase: CX676_09520.
- MurAc(oyl-L-Ala-D-gamma-Glu-L-Lys-D-Ala-D-Ala)-diphospho-undecaprenol => Undecaprenyl-diphospho-N-acetylmuramoyl-(N-acetylglucosamine)-L-alanyl-gamma-D-glutamyl-L-lysyl-D-alanyl-D-alanine. MurAc(oyl-L-Ala-D-gamma-Glu-L-Lys-D-Ala-D-Ala)-diphospho-undecaprenol + UDP-N-acetyl-alpha-D-glucosamine <=> Undecaprenyl-diphospho-N-acetylmuramoyl-(N-acetylglucosamine)-L-alanyl-gamma-D-glutamyl-L-lysyl-D-alanyl-D-alanine + UDP (R05662, EC 2.4.1.227). Catalysed by UDP-N-acetylglucosamine--N-acetylmuramyl-(pentapeptide) pyrophosphoryl-undecaprenol N-acetylglucosamine transferase: CX676_09495.
- UDP-N-acetylmuramoyl-L-alanyl-D-glutamate => UDP-N-acetylmuramoyl-L-alanyl-gamma-D-glutamyl-meso-2,6-diaminopimelate. ATP + UDP-N-acetylmuramoyl-L-alanyl-D-glutamate + meso-2,6-Diaminoheptanedioate <=> ADP + Orthophosphate + UDP-N-acetylmuramoyl-L-alanyl-gamma-D-glutamyl-meso-2,6-diaminopimelate (R02788, EC 6.3.2.13). Catalysed by UDP-N-acetylmuramoyl-L-alanyl-D-glutamate--2,6-diaminopimelate ligase: CX676_09530.
- UDP-N-acetylmuramoyl-L-alanyl-gamma-D-glutamyl-meso-2,6-diaminopimelate + D-Alanyl-D-alanine => UDP-N-acetylmuramoyl-L-alanyl-D-glutamyl-6-carboxy-L-lysyl-D-alanyl-D-alanine. ATP + UDP-N-acetylmuramoyl-L-alanyl-gamma-D-glutamyl-meso-2,6-diaminopimelate + D-Alanyl-D-alanine <=> ADP + Orthophosphate + UDP-N-acetylmuramoyl-L-alanyl-D-glutamyl-6-carboxy-L-lysyl-D-alanyl-D-alanine (R04617, EC 6.3.2.10). Catalysed by UDP-N-acetylmuramoyl-tripeptide--D-alanyl-D-alanine ligase: CX676_09525.
- UDP-N-acetylmuramoyl-L-alanyl-D-glutamyl-6-carboxy-L-lysyl-D-alanyl-D-alanine + di-trans,poly-cis-Undecaprenyl phosphate => Undecaprenyl-diphospho-N-acetylmuramoyl-L-alanyl-D-glutamyl-meso-2,6-diaminopimeloyl-D-alanyl-D-alanine. UDP-N-acetylmuramoyl-L-alanyl-D-glutamyl-6-carboxy-L-lysyl-D-alanyl-D-alanine + di-trans,poly-cis-Undecaprenyl phosphate <=> UMP + Undecaprenyl-diphospho-N-acetylmuramoyl-L-alanyl-D-glutamyl-meso-2,6-diaminopimeloyl-D-alanyl-D-alanine (R05630, EC 2.7.8.13). Catalysed by phospho-N-acetylmuramoyl-pentapeptide-transferase: CX676_09520.
- Undecaprenyl-diphospho-N-acetylmuramoyl-L-alanyl-D-glutamyl-meso-2,6-diaminopimeloyl-D-alanyl-D-alanine => Undecaprenyl-diphospho-N-acetylmuramoyl-(N-acetylglucosamine)-L-alanyl-D-glutamyl-meso-2,6-diaminopimeloyl-D-alanyl-D-alanine. Undecaprenyl-diphospho-N-acetylmuramoyl-L-alanyl-D-glutamyl-meso-2,6-diaminopimeloyl-D-alanyl-D-alanine + UDP-N-acetyl-alpha-D-glucosamine <=> Undecaprenyl-diphospho-N-acetylmuramoyl-(N-acetylglucosamine)-L-alanyl-D-glutamyl-meso-2,6-diaminopimeloyl-D-alanyl-D-alanine + UDP (R05032, EC 2.4.1.227). Catalysed by UDP-N-acetylglucosamine--N-acetylmuramyl-(pentapeptide) pyrophosphoryl-undecaprenol N-acetylglucosamine transferase: CX676_09495.
- UDP-N-acetyl-3-(1-carboxyvinyl)-D-glucosamine => UDP-N-acetylmuramate. UDP-N-acetylmuramate + NADP+ <=> UDP-N-acetyl-3-(1-carboxyvinyl)-D-glucosamine + NADPH + H+ (R03192, EC 1.3.1.98). Catalysed by UDP-N-acetylmuramate dehydrogenase: CX676_09475.
- D-Alanine <=> D-Alanyl-D-alanine. ATP + 2 D-Alanine <=> ADP + Orthophosphate + D-Alanyl-D-alanine (R01150, EC 6.3.2.4). Catalysed by D-alanine-D-alanine ligase: CX676_09470.
- trans,trans-Farnesyl diphosphate => di-trans,poly-cis-Undecaprenyl diphosphate. trans,trans-Farnesyl diphosphate + 8 Isopentenyl diphosphate <=> di-trans,poly-cis-Undecaprenyl diphosphate + 8 Diphosphate (R06447, EC 2.5.1.31). Catalysed by undecaprenyl diphosphate synthase: uppS (CX676_05010).
- di-trans,poly-cis-Undecaprenyl diphosphate => di-trans,poly-cis-Undecaprenyl phosphate. di-trans,poly-cis-Undecaprenyl diphosphate + H2O <=> di-trans,poly-cis-Undecaprenyl phosphate + Orthophosphate (R05627, EC 3.6.1.27). Catalysed by undecaprenyl-diphosphatase: CX676_17535.

[Other genes on the map]
- CX676_17505: monofunctional biosynthetic peptidoglycan transglycosylase [K03814; EC 2.4.99.28]
- CX676_06955: penicillin-binding protein [K05366; EC 2.4.99.28, 3.4.16.4]
- pbpC (CX676_13475): penicillin-binding protein 1C [K05367; EC 2.4.99.28]
- ftsW (CX676_09500): putative lipid II flippase FtsW [K03588; EC 2.4.99.28]
- CX676_08115: rod shape-determining protein RodA [K05837; EC 2.4.99.28]
- mrdA (CX676_08120): penicillin-binding protein 2 [K05515; EC 3.4.16.4]
- CX676_09535: cell division protein FtsI [K03587; EC 3.4.16.4]
- CX676_01670: D-alanyl-D-alanine carboxypeptidase [K07258; EC 3.4.16.4]
- CX676_02135: D-alanyl-D-alanine carboxypeptidase [K07258; EC 3.4.16.4]
- dacB (CX676_03095): D-alanyl-D-alanine carboxypeptidase/D-alanyl-D-alanine-endopeptidase [K07259; EC 3.4.16.4, 3.4.21.-]

[Compounds on the reference map, across all species]
UDP-N-acetyl-alpha-D-glucosamine; D-Alanine; trans,trans-Farnesyl diphosphate; UDP-N-acetylmuramoyl-L-alanyl-D-glutamate; D-Alanyl-D-alanine; UDP-N-acetylmuramate; UDP-N-acetylmuramoyl-L-alanine; di-trans,poly-cis-Undecaprenyl diphosphate; UDP-N-acetyl-3-(1-carboxyvinyl)-D-glucosamine; UDPMurNAc(oyl-L-Ala-D-gamma-Glu-L-Lys-D-Ala-D-Ala); MurAc(oyl-L-Ala-D-gamma-Glu-L-Lys-D-Ala-D-Ala)-diphospho-undecaprenol; UDP-N-acetylmuramoyl-L-alanyl-gamma-D-glutamyl-meso-2,6-diaminopimelate; UDP-N-acetylmuramoyl-L-alanyl-D-glutamyl-6-carboxy-L-lysyl-D-alanyl-D-alanine; UDP-N-acetylmuramoyl-L-alanyl-gamma-D-glutamyl-L-lysine; Undecaprenyl-diphospho-N-acetylmuramoyl-(N-acetylglucosamine)-L-alanyl-gamma-D-glutamyl-L-lysyl-D-alanyl-D-alanine; Undecaprenyl-diphospho-N-acetylmuramoyl-(N-acetylglucosamine)-L-alanyl-D-isoglutaminyl-L-lysyl-D-alanyl-D-alanine; Undecaprenyl-diphospho-N-acetylmuramoyl-(N-acetylglucosamine)-L-alanyl-D-isoglutaminyl-L-lysyl-(glycyl)5-D-alanyl-D-alanine; Crosslinked peptidoglycan; Undecaprenyl-diphospho-N-acetylmuramoyl-L-alanyl-D-glutamyl-meso-2,6-diaminopimeloyl-D-alanyl-D-alanine; Undecaprenyl-diphospho-N-acetylmuramoyl-(N-acetylglucosamine)-L-alanyl-D-glutamyl-meso-2,6-diaminopimeloyl-D-alanyl-D-alanine; Undecaprenyl-diphospho-N-acetylmuramoyl-(N-acetylglucosamine)-L-alanyl-D-isoglutaminyl-L-lysyl-(glycyl)-D-alanyl-D-alanine; Undecaprenyl-diphospho-N-acetylmuramoyl-(N-acetylglucosamine)-L-alanyl-D-isoglutaminyl-L-lysyl-(glycyl)3-D-alanyl-D-alanine; Undecaprenyl-diphospho-N-acetylmuramoyl-(N-acetylglucosamine)-L-alanyl-gamma-D-glutamyl-L-lysyl-(L-alanyl-L-alanyl)-D-alanyl-D-alanine; Undecaprenyl-diphospho-N-acetylmuramoyl-(N-acetylglucosamine)-L-alanyl-gamma-D-glutamyl-L-lysyl-(L-alanyl)-D-alanyl-D-alanine; di-trans,poly-cis-Undecaprenyl phosphate; di-trans,poly-cis-Undecaprenol; UDP-N-acetyl-alpha-D-muramoyl-L-alanyl-L-glutamate

[Related pathways]
- D-Amino acid metabolism; Amino sugar and nucleotide sugar metabolism; Terpenoid backbone biosynthesis
